# Protein biosynthesis > ribosome biogenesis > rRNA biosynthesis > post-transcriptional rRNA modification > pseudouridylation > H/ACA small nucleolar ribonucleoprotein (snoRNP) rRNA pseudouridylation complex > core component Gar1

Organism: Zea mays
Source: MapMan bin assignment (MapMan store resource 537)

Genes assigned to this bin (3):
- Zm00001d036634
- LOC100273853 (putative H/ACA ribonucleoprotein complex subunit family protein)
- LOC100193822 (Putative H/ACA ribonucleoprotein complex subunit 1-like protein 1)

Identifier: 17.1.1.2.2.1.2
Parent bin: Protein biosynthesis > ribosome biogenesis > rRNA biosynthesis > post-transcriptional rRNA modification > pseudouridylation > H/ACA small nucleolar ribonucleoprotein (snoRNP) rRNA pseudouridylation complex
